Organism: Petunia axillaris
Source: MapMan bin assignment (PLAZA 5.0)

Genes assigned to this bin (1):
- Peaxi162Scf00029g00296

MapMan bin: Cellular respiration > oxidative phosphorylation > cytochrome c > CCM cytochrome c maturation system (system I) > heme chaperone (CcmE)
Identifier: 2.4.4.2.2
Parent bin: Cellular respiration > oxidative phosphorylation > cytochrome c > CCM cytochrome c maturation system (system I)
